Organism: Sequoiadendron giganteum
Source: MapMan bin assignment (PLAZA 5.0)

L-lactate dehydrogenase (5):
SEGI_37574, SEGI_40617, SEGI_41296, SEGI_18702, SEGI_01079

MapMan bin: Carbohydrate metabolism > fermentation > lactic acid fermentation
Identifier: 3.11.2
Parent bin: Carbohydrate metabolism > fermentation
Child terms with annotated genes: Carbohydrate metabolism > fermentation > lactic acid fermentation > L-lactate dehydrogenase (5)
